C4 acid pathway in Colocasia esculenta

Class: Photosynthesis. Proteins placed by automatic annotation (unreviewed entries).

Member: glycine transaminase (EC 2.6.1.4); alanine--glyoxylate transaminase (EC 2.6.1.44). Genes: Taro_018178 (A0A843UQR6)
  glycine + 2-oxoglutarate = glyoxylate + L-glutamate [RHEA:14089]
  glyoxylate + L-alanine = glycine + pyruvate [RHEA:24248]
Member: alanine transaminase (EC 2.6.1.2). Genes: Taro_037927 (A0A843W6U9)
  L-alanine + 2-oxoglutarate = pyruvate + L-glutamate [RHEA:19453]
